Organism: Oryza alta
Source: MapMan bin assignment (PLAZA 5.0)

Genes assigned to this bin (4):
GWHGAZTO019030, GWHGAZTO079386, GWHGAZTO029709, GWHGAZTO070653

MapMan bin: Chromatin organisation > nucleosome remodeling > ISWI chromatin remodeling complexes > ISWI-CDD complex > component DDW
Identifier: 12.4.2.4.2
Parent bin: Chromatin organisation > nucleosome remodeling > ISWI chromatin remodeling complexes > ISWI-CDD complex
